A KEGG organism pathway
Organism: Agromyces badenianii (Prokaryotes > Bacteria > Actinomycetota > Agromyces)
Derived from the reference map by orthology, which does not show that the pathway is active here.
Only part of this genome's gene assignments is listed here.

Reaction sequence 1:
1) Pyruvate + Thiamin diphosphate => 2-(alpha-Hydroxyethyl)thiamine diphosphate. Pyruvate + Thiamin diphosphate <=> 2-(alpha-Hydroxyethyl)thiamine diphosphate + CO2 (R00014, EC 1.2.4.1). Catalysed by pyruvate dehydrogenase E1 component: aceE (DCE93_07080).
2) 2-(alpha-Hydroxyethyl)thiamine diphosphate + Enzyme N6-(lipoyl)lysine <=> [Dihydrolipoyllysine-residue acetyltransferase] S-acetyldihydrolipoyllysine + Thiamin diphosphate (R03270, EC 1.2.4.1). Catalysed by pyruvate dehydrogenase E1 component: aceE.
3) [Dihydrolipoyllysine-residue acetyltransferase] S-acetyldihydrolipoyllysine => Acetyl-CoA + Enzyme N6-(dihydrolipoyl)lysine. Acetyl-CoA + Enzyme N6-(dihydrolipoyl)lysine <=> CoA + [Dihydrolipoyllysine-residue acetyltransferase] S-acetyldihydrolipoyllysine (R02569, EC 2.3.1.12). Catalysed by pyruvate dehydrogenase E2 component (dihydrolipoyllysine-residue acetyltransferase): sucB (DCE93_07190).
- Alternative to steps 1-3: Pyruvate => Acetyl-CoA. Pyruvate + CoA + NAD+ <=> Acetyl-CoA + CO2 + NADH + H+ (R00209, EC 1.2.1.104). Catalysed by pyruvate dehydrogenase E1 component: aceE; dihydrolipoyl dehydrogenase: lpdA (DCE93_07195), lpdA (DCE93_13425); pyruvate dehydrogenase E2 component (dihydrolipoyllysine-residue acetyltransferase): sucB.
4) Enzyme N6-(dihydrolipoyl)lysine <=> Enzyme N6-(lipoyl)lysine. Enzyme N6-(dihydrolipoyl)lysine + NAD+ <=> Enzyme N6-(lipoyl)lysine + NADH + H+ (R07618, EC 1.8.1.4). Catalysed by dihydrolipoyl dehydrogenase: lpdA.

Reaction sequence 2:
1) Octanoyl-[acp] => [Lipoyl-carrier protein E2]-N6-octanoyl-L-lysine. Octanoyl-[acp] + Lipoyl-carrier protein E2 <=> [Lipoyl-carrier protein E2]-N6-octanoyl-L-lysine + Acyl-carrier protein (R12427, EC 2.3.1.181). Catalysed by lipoyl(octanoyl) transferase: DCE93_07180.
2) [Lipoyl-carrier protein E2]-N6-octanoyl-L-lysine => Enzyme N6-(dihydrolipoyl)lysine. [Lipoyl-carrier protein E2]-N6-octanoyl-L-lysine + [Fe-S] cluster scaffold protein carrying a [4Fe-4S]2+ cluster + 2 S-Adenosyl-L-methionine + 2 Reduced [2Fe-2S] ferredoxin + 8 H+ <=> Enzyme N6-(dihydrolipoyl)lysine + [Fe-S] cluster scaffold protein + 2 Hydrogen sulfide + 4 Fe2+ + 2 L-Methionine + 2 5'-Deoxyadenosine + 2 Oxidized [2Fe-2S] ferredoxin (R12423, EC 2.8.1.8). Catalysed by lipoyl synthase: lipA (DCE93_07175).
3) From the substrate of step 1: Octanoyl-[acp] => [Glycine cleavage system H]-N6-octanoyl-L-lysine. Octanoyl-[acp] + Glycine cleavage system H <=> [Glycine cleavage system H]-N6-octanoyl-L-lysine + Acyl-carrier protein (R12428, EC 2.3.1.181). Catalysed by lipoyl(octanoyl) transferase: DCE93_07180.
4) [Glycine cleavage system H]-N6-octanoyl-L-lysine => Dihydrolipoylprotein. [Glycine cleavage system H]-N6-octanoyl-L-lysine + [Fe-S] cluster scaffold protein carrying a [4Fe-4S]2+ cluster + 2 S-Adenosyl-L-methionine + 2 Reduced [2Fe-2S] ferredoxin + 8 H+ <=> Dihydrolipoylprotein + [Fe-S] cluster scaffold protein + 2 Hydrogen sulfide + 4 Fe2+ + 2 L-Methionine + 2 5'-Deoxyadenosine + 2 Oxidized [2Fe-2S] ferredoxin (R12424, EC 2.8.1.8). Catalysed by lipoyl synthase: lipA.

Reaction sequence 3:
1) Glycine + Lipoylprotein <=> [Protein]-S8-aminomethyldihydrolipoyllysine + CO2 (R03425, EC 1.4.4.2). Catalysed by glycine cleavage system P protein (glycine dehydrogenase): gcvP (DCE93_04055).
2) [Protein]-S8-aminomethyldihydrolipoyllysine + Tetrahydrofolate <=> Dihydrolipoylprotein + 5,10-Methylenetetrahydrofolate + Ammonia (R04125, EC 2.1.2.10). Catalysed by glycine cleavage system T protein (aminomethyltransferase): gcvT (DCE93_04045).
3) Dihydrolipoylprotein <=> Lipoylprotein. Dihydrolipoylprotein + NAD+ <=> Lipoylprotein + NADH + H+ (R03815, EC 1.8.1.4). Catalysed by dihydrolipoyl dehydrogenase: lpdA.
4) From the substrate of step 2: Glycine + Tetrahydrofolate => Ammonia + 5,10-Methylenetetrahydrofolate. Glycine + Tetrahydrofolate + NAD+ <=> 5,10-Methylenetetrahydrofolate + Ammonia + CO2 + NADH + H+ (R01221, EC 1.4.1.27). Catalysed by glycine cleavage system P protein (glycine dehydrogenase): gcvP; dihydrolipoyl dehydrogenase: lpdA; glycine cleavage system T protein (aminomethyltransferase): gcvT; glycine cleavage system H protein: gcvH (DCE93_04050).

Further reactions:
- Links Enzyme N6-(dihydrolipoyl)lysine + 2-Methylpropanoyl-CoA and [Dihydrolipoyllysine-residue (2-methylpropanoyl)transferase] S-(2-methylpropanoyl)dihydrolipoyllysine. 2-Methylpropanoyl-CoA + Enzyme N6-(dihydrolipoyl)lysine <=> CoA + [Dihydrolipoyllysine-residue (2-methylpropanoyl)transferase] S-(2-methylpropanoyl)dihydrolipoyllysine (R02662, EC 2.3.1.168). Catalysed by 2-oxoisovalerate dehydrogenase E2 component (dihydrolipoyl transacylase): DCE93_05510, DCE93_07690, DCE93_14150.
- Links Enzyme N6-(dihydrolipoyl)lysine + (S)-2-Methylbutanoyl-CoA and [Dihydrolipoyllysine-residue (2-methylpropanoyl)transferase] S-(2-methylbutanoyl)dihydrolipoyllysine. (S)-2-Methylbutanoyl-CoA + Enzyme N6-(dihydrolipoyl)lysine <=> CoA + [Dihydrolipoyllysine-residue (2-methylpropanoyl)transferase] S-(2-methylbutanoyl)dihydrolipoyllysine (R03174, EC 2.3.1.168). Catalysed by 2-oxoisovalerate dehydrogenase E2 component (dihydrolipoyl transacylase): DCE93_05510, DCE93_07690, DCE93_14150.
- Links Enzyme N6-(dihydrolipoyl)lysine + 3-Methylbutanoyl-CoA and [Dihydrolipoyllysine-residue (2-methylpropanoyl)transferase] S-(3-methylbutanoyl)dihydrolipoyllysine. 3-Methylbutanoyl-CoA + Enzyme N6-(dihydrolipoyl)lysine <=> CoA + [Dihydrolipoyllysine-residue (2-methylpropanoyl)transferase] S-(3-methylbutanoyl)dihydrolipoyllysine (R04097, EC 2.3.1.168). Catalysed by 2-oxoisovalerate dehydrogenase E2 component (dihydrolipoyl transacylase): DCE93_05510, DCE93_07690, DCE93_14150.
- 2-Oxoglutarate + Thiamin diphosphate => 3-Carboxy-1-hydroxypropyl-ThPP. 2-Oxoglutarate + Thiamin diphosphate <=> 3-Carboxy-1-hydroxypropyl-ThPP + CO2 (R00621, EC 1.2.4.2). Catalysed by multifunctional 2-oxoglutarate metabolism enzyme: kgd (DCE93_04535).
- 3-Carboxy-1-hydroxypropyl-ThPP + Enzyme N6-(lipoyl)lysine <=> [Dihydrolipoyllysine-residue succinyltransferase] S-succinyldihydrolipoyllysine + Thiamin diphosphate (R03316, EC 1.2.4.2). Catalysed by multifunctional 2-oxoglutarate metabolism enzyme: kgd.
- Links Thiamin diphosphate + 3-Methyl-2-oxobutanoic acid and 2-Methyl-1-hydroxypropyl-ThPP. 3-Methyl-2-oxobutanoic acid + Thiamin diphosphate <=> 2-Methyl-1-hydroxypropyl-ThPP + CO2 (R07599, EC 1.2.4.4). Catalysed by 2-oxoisovalerate dehydrogenase E1 component subunit alpha: pdhA (DCE93_05500), pdhA (DCE93_07680), DCE93_14160; 2-oxoisovalerate dehydrogenase E1 component subunit beta: DCE93_05505, DCE93_07685, DCE93_14155.
- Links 2-Methyl-1-hydroxypropyl-ThPP + Enzyme N6-(lipoyl)lysine and Thiamin diphosphate + [Dihydrolipoyllysine-residue (2-methylpropanoyl)transferase] S-(2-methylpropanoyl)dihydrolipoyllysine. 2-Methyl-1-hydroxypropyl-ThPP + Enzyme N6-(lipoyl)lysine <=> [Dihydrolipoyllysine-residue (2-methylpropanoyl)transferase] S-(2-methylpropanoyl)dihydrolipoyllysine + Thiamin diphosphate (R07600, EC 1.2.4.4). Catalysed by 2-oxoisovalerate dehydrogenase E1 component subunit alpha: pdhA, DCE93_14160; 2-oxoisovalerate dehydrogenase E1 component subunit beta: DCE93_05505, DCE93_07685, DCE93_14155.
- Links Thiamin diphosphate + 4-Methyl-2-oxopentanoate and 3-Methyl-1-hydroxybutyl-ThPP. 4-Methyl-2-oxopentanoate + Thiamin diphosphate <=> 3-Methyl-1-hydroxybutyl-ThPP + CO2 (R07601, EC 1.2.4.4). Catalysed by 2-oxoisovalerate dehydrogenase E1 component subunit alpha: pdhA, DCE93_14160; 2-oxoisovalerate dehydrogenase E1 component subunit beta: DCE93_05505, DCE93_07685, DCE93_14155.
- Links 3-Methyl-1-hydroxybutyl-ThPP + Enzyme N6-(lipoyl)lysine and Thiamin diphosphate + [Dihydrolipoyllysine-residue (2-methylpropanoyl)transferase] S-(3-methylbutanoyl)dihydrolipoyllysine. 3-Methyl-1-hydroxybutyl-ThPP + Enzyme N6-(lipoyl)lysine <=> [Dihydrolipoyllysine-residue (2-methylpropanoyl)transferase] S-(3-methylbutanoyl)dihydrolipoyllysine + Thiamin diphosphate (R07602, EC 1.2.4.4). Catalysed by 2-oxoisovalerate dehydrogenase E1 component subunit alpha: pdhA, DCE93_14160; 2-oxoisovalerate dehydrogenase E1 component subunit beta: DCE93_05505, DCE93_07685, DCE93_14155.
- Links Thiamin diphosphate + (S)-3-Methyl-2-oxopentanoic acid and 2-Methyl-1-hydroxybutyl-ThPP. (S)-3-Methyl-2-oxopentanoic acid + Thiamin diphosphate <=> 2-Methyl-1-hydroxybutyl-ThPP + CO2 (R07603, EC 1.2.4.4). Catalysed by 2-oxoisovalerate dehydrogenase E1 component subunit alpha: pdhA, DCE93_14160; 2-oxoisovalerate dehydrogenase E1 component subunit beta: DCE93_05505, DCE93_07685, DCE93_14155.
- Links 2-Methyl-1-hydroxybutyl-ThPP + Enzyme N6-(lipoyl)lysine and Thiamin diphosphate + [Dihydrolipoyllysine-residue (2-methylpropanoyl)transferase] S-(2-methylbutanoyl)dihydrolipoyllysine. 2-Methyl-1-hydroxybutyl-ThPP + Enzyme N6-(lipoyl)lysine <=> [Dihydrolipoyllysine-residue (2-methylpropanoyl)transferase] S-(2-methylbutanoyl)dihydrolipoyllysine + Thiamin diphosphate (R07604, EC 1.2.4.4). Catalysed by 2-oxoisovalerate dehydrogenase E1 component subunit alpha: pdhA, DCE93_14160; 2-oxoisovalerate dehydrogenase E1 component subunit beta: DCE93_05505, DCE93_07685, DCE93_14155.
- [Dihydrolipoyllysine-residue succinyltransferase] S-succinyldihydrolipoyllysine => Succinyl-CoA + Enzyme N6-(dihydrolipoyl)lysine. Succinyl-CoA + Enzyme N6-(dihydrolipoyl)lysine <=> CoA + [Dihydrolipoyllysine-residue succinyltransferase] S-succinyldihydrolipoyllysine (R02570, EC 2.3.1.61). Catalysed by multifunctional 2-oxoglutarate metabolism enzyme: kgd.
- (R)-Lipoate => Lipoyl-AMP. ATP + (R)-Lipoate <=> Diphosphate + Lipoyl-AMP (R07770, EC 6.3.1.20). Catalysed by lipoate---protein ligase: DCE93_01105.
- Octanoic acid => [Lipoyl-carrier protein E2]-N6-octanoyl-L-lysine. ATP + Octanoic acid + Lipoyl-carrier protein E2 <=> [Lipoyl-carrier protein E2]-N6-octanoyl-L-lysine + AMP + Diphosphate (R12429, EC 6.3.1.20). Catalysed by lipoate---protein ligase: DCE93_01105.
- (R)-Lipoate => Lipoylprotein. ATP + (R)-Lipoate + Glycine cleavage system H <=> Lipoylprotein + AMP + Diphosphate (R12433, EC 6.3.1.20). Catalysed by lipoate---protein ligase: DCE93_01105.
- Dihydrolipoate => Dihydrolipoyl-AMP. ATP + Dihydrolipoate <=> Dihydrolipoyl-AMP + Diphosphate (R12434). Catalysed by lipoate---protein ligase: DCE93_01105.
- (R)-Lipoate => Enzyme N6-(lipoyl)lysine. ATP + (R)-Lipoate + Lipoyl-carrier protein E2 <=> Enzyme N6-(lipoyl)lysine + AMP + Diphosphate (R12449, EC 6.3.1.20). Catalysed by lipoate---protein ligase: DCE93_01105.

This pathway is Lipoic acid metabolism - Agromyces badenianii.
KEGG pathway agm00785
Class: Metabolism > Metabolism of cofactors and vitamins

Modules complete in this genome:
- Glycine cleavage system (M00621)
- Pyruvate oxidation, pyruvate => acetyl-CoA (M00307)
- Lipoic acid biosynthesis, plants and bacteria, octanoyl-ACP => dihydrolipoyl-E2/H (M00881)
